Pathway: Tryptophan metabolism - Amphiura filiformis
KEGG pathway afil00380
Organism: Amphiura filiformis (Eukaryotes > Animals > other Deuterostomes > Echinoderms)
The steps and any description are KEGG's general ones. This genome's genes are matched to them by orthology.
Only part of this genome's gene assignments is listed here.
Class: Metabolism > Amino acid metabolism

## Tryptophan metabolism, tryptophan => kynurenine => 2-aminomuconate (module M00038, complete in this genome)
Step 1: L-Tryptophan => L-Formylkynurenine. L-Tryptophan + Oxygen <=> L-Formylkynurenine (R00678, EC 1.13.11.11). Catalysed by tryptophan 2,3-dioxygenase: 140160785.
Step 2: L-Formylkynurenine => L-Kynurenine. L-Formylkynurenine + H2O <=> Formate + L-Kynurenine (R01959, EC 3.5.1.9). Catalysed by arylformamidase: 140137879.
Step 3: L-Kynurenine => 3-Hydroxy-L-kynurenine. L-Kynurenine + Oxygen + NADPH + H+ <=> 3-Hydroxy-L-kynurenine + NADP+ + H2O (R01960, EC 1.14.13.9). Catalysed by kynurenine 3-monooxygenase: 140163788.
Step 4: 3-Hydroxy-L-kynurenine => 3-Hydroxyanthranilate. Reaction R02668.
Step 5: 3-Hydroxyanthranilate => 2-Amino-3-carboxymuconate semialdehyde. 3-Hydroxyanthranilate + Oxygen <=> 2-Amino-3-carboxymuconate semialdehyde (R02665, EC 1.13.11.6). Catalysed by 3-hydroxyanthranilate 3,4-dioxygenase: 140141080.
Step 6: 2-Amino-3-carboxymuconate semialdehyde => 2-Aminomuconate semialdehyde. 2-Amino-3-carboxymuconate semialdehyde <=> 2-Aminomuconate semialdehyde + CO2 (R04323, EC 4.1.1.45). Catalysed by aminocarboxymuconate-semialdehyde decarboxylase: 140150941.
Step 7: 2-Aminomuconate semialdehyde => 2-Aminomuconate. Reaction R03889.

## Melatonin biosynthesis, animals, tryptophan => serotonin => melatonin (module M00037, partly present)
Step 1: L-Tryptophan => 5-Hydroxy-L-tryptophan. Tetrahydrobiopterin + L-Tryptophan + Oxygen <=> 5-Hydroxy-L-tryptophan + Dihydrobiopterin + H2O (R01814, EC 1.14.16.4). Catalysed by tryptophan 5-monooxygenase: 140165764.
Step 2: 5-Hydroxy-L-tryptophan => Serotonin. 5-Hydroxy-L-tryptophan <=> Serotonin + CO2 (R02701, EC 4.1.1.28). Catalysed by aromatic-L-amino-acid/L-tryptophan decarboxylase: 140168357.
Step 3: Serotonin => N-Acetylserotonin. Reaction R02911.
Step 4: N-Acetylserotonin => Melatonin. Reaction R03130.

## Further reactions
L-Tryptophan => Tryptamine. L-Tryptophan <=> Tryptamine + CO2 (R00685, EC 4.1.1.105, 4.1.1.28). Catalysed by aromatic-L-amino-acid/L-tryptophan decarboxylase: 140168357.
3-Hydroxyanthranilate => Cinnavalininate. 2 3-Hydroxyanthranilate + 4 Oxygen <=> Cinnavalininate + 2 Superoxide + 2 Hydrogen peroxide + 2 H+ (R02670, EC 1.11.1.6). Catalysed by catalase: 140148029.
Indole-3-acetaldehyde => Indole-3-acetate. Indole-3-acetaldehyde + NAD+ + H2O <=> Indole-3-acetate + NADH + H+ (R02678, EC 1.2.1.3). Catalysed by aldehyde dehydrogenase (NAD+): 140137791, 140165712; aldehyde dehydrogenase family 9 member A1: 140166571; aldehyde dehydrogenase family 7 member A1: 140171901.
L-Tryptophan => Indolepyruvate. L-Tryptophan + H2O + Oxygen <=> Indolepyruvate + Ammonia + Hydrogen peroxide (R00677, EC 1.4.3.2). Catalysed by L-amino-acid oxidase: 140156317.
(Indol-3-yl)acetamide => Indole-3-acetate. (Indol-3-yl)acetamide + H2O <=> Indole-3-acetate + Ammonia (R03096, EC 3.5.1.4). Catalysed by amidase: 140147817, 140147858, 140147859, 140147862, 140147864, 140147865, 140147866, 140149268, 140163479, 140163480, 140163481, 140164734.
Formylanthranilate => Anthranilate. Formylanthranilate + H2O <=> Formate + Anthranilate (R00988, EC 3.5.1.9). Catalysed by arylformamidase: 140137879.
L-Kynurenine => 4-(2-Aminophenyl)-2,4-dioxobutanoate. L-Kynurenine + 2-Oxoglutarate <=> 4-(2-Aminophenyl)-2,4-dioxobutanoate + L-Glutamate (R01956, EC 2.6.1.7). Catalysed by kynurenine---oxoglutarate transaminase / cysteine-S-conjugate beta-lyase / glutamine---phenylpyruvate transaminase: 140136797; kynurenine/2-aminoadipate aminotransferase: 140161012.
3-Hydroxy-L-kynurenine => 4-(2-Amino-3-hydroxyphenyl)-2,4-dioxobutanoate. 3-Hydroxy-L-kynurenine + 2-Oxoglutarate <=> 4-(2-Amino-3-hydroxyphenyl)-2,4-dioxobutanoate + L-Glutamate (R04171, EC 2.6.1.7). Catalysed by kynurenine---oxoglutarate transaminase / cysteine-S-conjugate beta-lyase / glutamine---phenylpyruvate transaminase: 140136797; kynurenine/2-aminoadipate aminotransferase: 140161012.
3-Hydroxykynurenamine => 4,8-Dihydroxyquinoline. 3-Hydroxykynurenamine + Oxygen <=> 4,8-Dihydroxyquinoline + Ammonia + Hydrogen peroxide (R04907, EC 1.4.3.4). Catalysed by monoamine oxidase: 140154649.
2-Oxoadipate => Glutaryl-CoA. 2-Oxoadipate + CoA + NAD+ <=> Glutaryl-CoA + CO2 + NADH + H+ (R01933, EC 1.2.1.-). Catalysed by dihydrolipoyl dehydrogenase: 140148441; 2-oxoglutarate dehydrogenase E2 component (dihydrolipoamide succinyltransferase): 140153087; 2-oxoadipate dehydrogenase E1 component: 140153383.
Glutaryl-CoA => Crotonoyl-CoA. Glutaryl-CoA + Electron-transferring flavoprotein <=> Crotonoyl-CoA + Reduced electron-transferring flavoprotein + CO2 (R02488, EC 1.3.8.6). Catalysed by glutaryl-CoA dehydrogenase: 140146126.
Crotonoyl-CoA => (S)-3-Hydroxybutanoyl-CoA. (S)-3-Hydroxybutanoyl-CoA <=> Crotonoyl-CoA + H2O (R03026, EC 4.2.1.17). Catalysed by enoyl-CoA hydratase: 140137909; enoyl-CoA hydratase / 3-hydroxyacyl-CoA dehydrogenase / 3,2-trans-enoyl-CoA isomerase: 140159304; enoyl-CoA hydratase / long-chain 3-hydroxyacyl-CoA dehydrogenase: 140166382.
(S)-3-Hydroxybutanoyl-CoA => Acetoacetyl-CoA. (S)-3-Hydroxybutanoyl-CoA + NAD+ <=> Acetoacetyl-CoA + NADH + H+ (R01975, EC 1.1.1.35). Catalysed by 3-hydroxyacyl-CoA dehydrogenase: 140171435; enoyl-CoA hydratase / 3-hydroxyacyl-CoA dehydrogenase / 3,2-trans-enoyl-CoA isomerase: 140159304.
Acetoacetyl-CoA => Acetyl-CoA. 2 Acetyl-CoA <=> CoA + Acetoacetyl-CoA (R00238, EC 2.3.1.9). Catalysed by acetyl-CoA C-acetyltransferase: 140140939, 140141117.
5-Hydroxy-N-formylkynurenine => 5-Hydroxykynurenine. 5-Hydroxy-N-formylkynurenine + H2O <=> 5-Hydroxykynurenine + Formate (R04911, EC 3.5.1.9). Catalysed by arylformamidase: 140137879.
5-Hydroxykynurenine => 5-Hydroxykynurenamine. 5-Hydroxykynurenamine + CO2 <=> 5-Hydroxykynurenine (R04909, EC 4.1.1.28). Catalysed by aromatic-L-amino-acid/L-tryptophan decarboxylase: 140168357.
5-Hydroxykynurenamine => 4,6-Dihydroxyquinoline. 5-Hydroxykynurenamine + H2O + Oxygen <=> 4,6-Dihydroxyquinoline + Ammonia + Hydrogen peroxide + H2O (R04908, EC 1.4.3.4). Catalysed by monoamine oxidase: 140154649.
Serotonin => 5-Hydroxyindoleacetaldehyde. Serotonin + H2O + Oxygen <=> 5-Hydroxyindoleacetaldehyde + Ammonia + Hydrogen peroxide (R02908, EC 1.4.3.4). Catalysed by monoamine oxidase: 140154649.
5-Hydroxyindoleacetaldehyde => 5-Hydroxyindoleacetate. 5-Hydroxyindoleacetaldehyde + NAD+ + H2O <=> 5-Hydroxyindoleacetate + H+ + NADH (R04903, EC 1.2.1.3). Catalysed by aldehyde dehydrogenase (NAD+): 140137791, 140165712; aldehyde dehydrogenase family 9 member A1: 140166571; aldehyde dehydrogenase family 7 member A1: 140171901.
Tryptamine => Indole-3-acetaldehyde. Tryptamine + H2O + Oxygen <=> Indole-3-acetaldehyde + Ammonia + Hydrogen peroxide (R02173, EC 1.4.3.4). Catalysed by monoamine oxidase: 140154649.

## Modules complete in this genome
Tryptophan metabolism, tryptophan => kynurenine => 2-aminomuconate (M00038)
NAD biosynthesis, tryptophan => quinolinate => NAD (M00912)
